# Mycena capillaripes Frankland 9286 v1.0 (Mycrub1)

Carbohydrate-active enzymes of this genome, by CAZy family (JGI protein ids).
Taxonomy ID: 230804
Lineage: cellular organisms; Eukaryota; Opisthokonta; Fungi; Dikarya; Basidiomycota; Agaricomycotina; Agaricomycetes; Agaricomycetidae; Agaricales; Marasmiineae; Mycenaceae; Mycena
PMID: 38942024
Glycoside Hydrolases (GH) in 540 proteins; GlycosylTransferases (GT) in 125 proteins; Polysaccharide Lyases (PL) in 42 proteins; Carbohydrate Esterases (CE) in 84 proteins; Auxiliary Activitys (AA) in 276 proteins; Carbohydrate-Binding Modules (CBM) in 198 proteins

GH1 (3): 1156906; 1268693; 1198279
GH2 (8): 1371528; 1074130; 1170382; 986137; 950334; 1096655; 1124756; 1178254
GH3 (27): 1234301; 1382468; 1247187; 1333044; 964941; 231255; 1305806; 1214513; 945484; 1214831; 936096; 1260467; 951105; 991157; 1041266; 1180010; 934480; 378460; 1114316; 1369078; 1093896; 866110; 1266610; 1170386; 1227830; 926715; 1221932
GH5 (35): 1210978; 1039419; 1311691; 1165634; 1212291; 1215221; 963124; 1109212; 1166269; 1038490; 1265515; 1317385; 1250314; 1041411; 1108524; 1194795; 1264229; 1194126; 1285418; 996624; 1251293; 1195194; 1299938; 966200; 1274878; 954449; 1329412; 1366820; 1211465; 1113326; 1128642; 1213493; 1264650; 1254803; 1373207
GH6 (1): 972595
GH7 (4): 1107206; 945760; 1383598; 77809
GH7+CBM1 (5): 1274876; 1107218; 1215024; 1210995; 1027687
GH9 (1): 1213207
GH10 (3): 893952; 184322; 264504
GH10+CBM1 (1): 565744
GH11 (4): 953024; 843587; 997249; 937012
GH11+CBM1 (3): 963732; 1038563; 1153676
GH12 (5): 950501; 1302756; 1205011; 1268936; 1220044
GH12+CBM1 (1): 1042246
GH13 (11): 1365072; 1135544; 1379480; 677883; 391598; 1090192; 938961; 1186714; 1188664; 1191743; 1161517
GH13+CBM20 (1): 1223003
GH13+CBM20+CBM20 (2): 1032602; 1265856
GH13+GH133 (1): 983238
GH13+GT5 (1): 1166477
GH15 (2): 1159510; 1159527
GH15+CBM20 (2): 419387; 1109101
GH16 (46): 936349; 950386; 212261; 1321172; 977848; 984373; 1058399; 1378767; 1026925; 1126508; 1241464; 1213544; 1372785; 1127357; 539897; 1121900; 1152038; 1206681; 1370992; 929161; 1144595; 1097781; 1064860; 1186228; 1242987; 1092711; 1162610; 1023528; 1210448; 1275245; 926843; 1131391; 1105392; 1116084; 1130933; 1025704; 1069002; 100429; 1092223; 1288171; 1157790; 1236629; 1161457; 1136637; 926846; 965022
GH17 (4): 1315854; 1379080; 465557; 1207957
GH18 (25): 918824; 1256616; 1207475; 428352; 1056020; 874504; 1090298; 1240351; 1132350; 1092698; 1095696; 1115456; 940874; 860485; 928376; 20721; 1169717; 1263865; 496319; 1206990; 924791; 956295; 1382343; 930106; 1213410
GH18+CBM5 (3): 1158026; 1370492; 1194696
GH18+CBM5+CBM5 (1): 1021348
GH20 (4): 1318283; 988326; 1216714; 1106041
GH23 (1): 51142
GH24 (4): 1209324; 937032; 565717; 1209194
GH25 (2): 1070497; 1291098
GH27 (3): 1142293; 1205271; 1148716
GH27+CBMnc (1): 1109629
GH28 (25): 1063360; 295454; 1132560; 1239408; 1173761; 1148735; 1171697; 568257; 1302575; 1222861; 948442; 962577; 1210142; 1172143; 1316491; 1109298; 969593; 1153067; 953829; 1262768; 1385611; 1212816; 1203083; 335299; 1164131
GH29 (4): 1058059; 1224548; 1131477; 1247701
GH30 (11): 983739; 922279; 706273; 1367877; 1209730; 913122; 957554; 1274238; 308505; 1209675; 918124
GH30+CBM1 (1): 1212713
GH31 (13): 1152026; 1269985; 974532; 1377753; 921223; 1179371; 1230401; 1221717; 1203056; 1213584; 1138495; 1165044; 846038
GH32 (1): 1131218
GH35 (8): 1106334; 1227036; 1263257; 1103607; 1176550; 1110673; 1274027; 1107713
GH37 (2): 384778; 1143209
GH38 (1): 1207517
GH39 (2): 1260052; 1221026
GH43 (12): 955903; 1106077; 510237; 391498; 1256489; 68605; 927085; 1041584; 1262817; 1039662; 1268887; 1366589
GH43+CBM35 (4): 1136605; 943824; 1186882; 1187114
GH43+CBM91 (3): 1040357; 1028887; 962724
GH43+CBMnc (2): 1214387; 943503
GH44 (1): 1269066
GH45 (2): 1093626; 1207205
GH47 (18): 1247851; 1113085; 1183757; 1133973; 1028205; 1098161; 958498; 925553; 1132680; 1134332; 1074329; 938541; 1016477; 1101446; 1240061; 954033; 1117348; 1186164
GH51 (4): 1174240; 1255904; 1111012; 1255905
GH53 (1): 1099328
GH54 (2): 942196; 1289284
GH54+CBM42 (5): 1007332; 1372362; 1268211; 1311162; 930300
GH55 (11): 1377092; 250598; 1266009; 928621; 1184354; 1185959; 1148191; 1253590; 1163737; 1215016; 1341969
GH62 (1): 1273723
GH62+CBM1 (1): 926962
GH63 (1): 262111
GH67 (1): 1026131
GH71 (12): 942128; 1160258; 1169697; 924743; 1264340; 1311354; 1258471; 941904; 1316630; 1372368; 1285375; 1097305
GH72 (3): 1250593; 1250648; 1368987
GH72+CBM43 (3): 1110883; 1130086; 1088362
GH74 (1): 972379
GH74+CBM1 (1): 1125942
GH75 (4): 920331; 1118557; 940670; 1264460
GH76 (6): 1089396; 73194; 1136005; 68606; 1324137; 38536
GH78 (5): 843061; 1029077; 972822; 1273979; 1383987
GH79 (25): 932173; 1035502; 1136300; 548624; 1297566; 1220442; 1257894; 1221069; 933133; 1138577; 548917; 1188145; 1297564; 1225934; 949901; 978764; 91172; 930846; 1118496; 1152984; 525360; 1068685; 997088; 1065022; 589203
GH81+CBM92 (1): 954425
GH85 (1): 297672
GH88 (1): 247556
GH92 (13): 964761; 440052; 1304663; 1272872; 955439; 1075976; 1129960; 955426; 920850; 1211131; 1265956; 1170448; 935700
GH93 (3): 1109966; 1029873; 1207170
GH95 (7): 1312685; 1252627; 1317354; 1222937; 1375445; 950431; 969095
GH105 (3): 1314344; 167816; 1171337
GH115 (1): 1022934
GH125 (4): 1195303; 1141837; 1267133; 937240
GH128 (18): 840911; 966245; 925026; 1041874; 1373525; 345909; 1104874; 1205890; 948479; 1157564; 946118; 1139528; 1275415; 1196498; 1235917; 1258016; 1373530; 1350253
GH131+CBM1 (1): 407904
GH135 (15): 1221680; 1271120; 1318006; 1214680; 1258321; 854104; 957316; 1172246; 1268063; 1033819; 841855; 1131239; 311218; 969799; 1072132
GH152 (13): 1274167; 1273529; 1369157; 1277746; 1386010; 1248222; 1208124; 1303799; 1040871; 1249261; 935109; 1213736; 1240647
GH154 (1): 930557
GH195 (2): 1256870; 1256867
GHnc (19): 1272760; 1068444; 1377024; 1112638; 1262306; 257895; 1166403; 968408; 1112364; 1163612; 1193253; 1335083; 1205291; 919402; 999971; 951941; 1262307; 1195331; 1269342
GT1 (28): 1342325; 1264120; 1375565; 1165581; 1160311; 1294882; 918566; 1119330; 1077897; 1130031; 1269029; 1080789; 1247714; 1075590; 1211195; 1143960; 1220897; 952285; 943760; 1267721; 402540; 1069079; 1162618; 1135172; 1255204; 1185708; 196855; 1158018
GT2 (21): 1219856; 1087830; 938387; 1246588; 1090149; 958722; 1215219; 1208273; 1215664; 982440; 1114644; 1213287; 1293450; 1210914; 1189110; 968880; 1207551; 1288890; 1259838; 920804; 1103333
GT3 (1): 1103193
GT4 (8): 1165524; 1267957; 1132552; 1032756; 1231197; 1383503; 848479; 842079
GT8 (5): 1385554; 636492; 970138; 1208671; 1249921
GT15 (11): 954730; 965323; 965398; 1212119; 1216368; 1194086; 1138995; 1328550; 1041363; 1210951; 482984
GT17 (1): 1090922
GT20 (3): 1375613; 1136642; 930971
GT21 (1): 935404
GT22 (3): 1089500; 1022514; 1198336
GT24 (1): 1145325
GT31 (1): 935089
GT32 (1): 960195
GT33 (1): 699676
GT35 (1): 1103348
GT39 (4): 1119052; 1120311; 1115604; 1170079
GT48 (3): 1013429; 978547; 1212099
GT49 (1): 1365601
GT50 (1): 584975
GT57 (2): 960685; 926620
GT58 (1): 998488
GT59 (1): 1021151
GT66 (1): 1207182
GT69 (10): 1104335; 938338; 1104343; 1034841; 1223709; 962668; 1174381; 1247988; 1153185; 696359
GT76 (1): 1365750
GT90 (3): 961989; 1211113; 1159194
GTnc (9): 931453; 1171306; 996123; 937569; 952267; 939192; 1351356; 921555; 924944
PL1 (7): 1238805; 1275917; 1010116; 1112545; 1177128; 1025905; 1009755
PL3 (2): 1369033; 1376796
PL4 (4): 1023394; 1223756; 924569; 1104421
PL8 (3): 1127430; 1020455; 1263423
PL14 (5): 954151; 922055; 1092752; 924833; 1084791
PL20 (5): 1083958; 1167891; 1141272; 1141281; 1183926
PL26 (1): 1269881
PL35 (4): 1038188; 1207426; 1126498; 1273460
PL38 (9): 1210437; 1090247; 1098214; 1097961; 1232810; 712890; 1378758; 1209612; 986736
PL42 (1): 1304576
CE1 (2): 597650; 844573
CE1+CBM1 (4): 1349847; 845494; 1260536; 1243987
CE4 (25): 1370735; 1275066; 1269671; 943481; 1215040; 1205964; 923912; 929585; 1382604; 1151791; 563598; 1144879; 1020089; 1223943; 477779; 101254; 1377117; 1261214; 943296; 933363; 563738; 99534; 938623; 1202272; 609269
CE4+CBM13 (1): 1383149
CE4+CBM50+CBM50+CBM50 (1): 603174
CE5 (12): 1059607; 1368737; 1262258; 945613; 848943; 947054; 967265; 1204077; 1380967; 948250; 1111808; 1124490
CE5+CBM1 (1): 1173456
CE8 (9): 1109299; 1216672; 925096; 388883; 1234905; 1113244; 929675; 1376444; 936771
CE9 (1): 1090430
CE12 (4): 916660; 965965; 635479; 635505
CE15 (1): 1251625
CE15+CBM1 (1): 1261800
CE16 (8): 1378600; 1158716; 1264369; 1084478; 1020038; 1214314; 1204800; 1385683
CEnc (11): 1110925; 82169; 1162131; 1172127; 1162072; 946728; 1211301; 1206680; 1289827; 1122703; 1158709
AA1 (45): 1208147; 1122675; 1185875; 1236163; 1273922; 992185; 1217895; 1020625; 1146967; 1072743; 576760; 1260196; 1004362; 1209128; 1214437; 1003530; 1277707; 1327797; 1288054; 1263441; 1027025; 1218381; 924507; 1167092; 659047; 1215339; 1212551; 1209588; 1207676; 186325; 1274536; 10262; 1294624; 1298775; 1261328; 1286581; 1162468; 1253500; 1062176; 1020667; 1338304; 1377459; 524472; 1219754; 1277708
AA2 (48): 1176118; 1117840; 1253003; 1041230; 1229834; 1181383; 1220438; 1383905; 1058314; 888776; 1117999; 1214595; 929521; 1385103; 1263109; 1067031; 1220918; 1253023; 1253121; 1232835; 929299; 1276736; 947814; 1383935; 1346232; 962087; 1377961; 162360; 1140154; 875734; 937317; 1258067; 529836; 1299342; 1253721; 1000722; 1019295; 1067135; 929583; 1264944; 1264608; 1275525; 1276820; 162388; 1118176; 1062387; 965865; 1094779
AA3 (115): 1210266; 129776; 1265019; 1382431; 951418; 1264303; 1172046; 1210557; 949490; 963086; 952030; 1104045; 1276373; 1269022; 1185492; 1058267; 973447; 1247001; 1125570; 937851; 1095036; 466960; 1220821; 1154472; 1096923; 94807; 56249; 1270494; 605035; 1138206; 1012515; 1124170; 1236794; 1009819; 891541; 976318; 1099601; 1206246; 1233669; 207092; 963288; 979851; 1158377; 1200585; 847018; 1264537; 1243326; 943717; 1104053; 970871; 1386090; 963894; 1365590; 1162707; 944843; 1158559; 1297433; 428446; 1094985; 1265385; 894518; 1142669; 943212; 1029921; 967272; 1210933; 465087; 1213641; 1236802; 1192260; 1223524; 1276374; 1195639; 92543; 1271781; 1031009; 1176115; 1005775; 1221667; 1248272; 1268281; 965948; 1142681; 1276369; 1103920; 1264088; 1103270; 1225524; 1255236; 1100680; 1113941; 1208073; 1386077; 1162702; 1172106; 958024; 1251173; 1275334; 1069608; 1217277; 1124558; 1386294; 1012534; 1202486; 232209; 58571; 1326948; 1378984; 1103251; 1180964; 1247461; 1160780; 449225; 1065878; 1272866
AA3+CBM1 (1): 1270988
AA5 (25): 1268055; 1328780; 1161238; 1367760; 1015616; 1057717; 1170294; 601189; 212773; 922630; 1252978; 1103771; 1337082; 1272193; 1197940; 1172819; 1248927; 1219770; 1385912; 957241; 1317248; 1171976; 1076437; 1094859; 1263278
AA6 (2): 1129665; 1196900
AA7 (12): 1386448; 1200184; 1019381; 1063819; 1017535; 1242865; 1113317; 969548; 490524; 919948; 1208184; 1206201
AA8 (1): 1076974
AA8+AA3 (1): 1264123
AA9 (12): 919573; 1064496; 921568; 851511; 1264523; 1107562; 1205990; 660834; 843655; 1093542; 1060467; 412779
AA9+CBM1 (4): 1247772; 1000073; 988007; 484660
AA10 (2): 1081503; 1262471
AA12 (1): 1171005
AA14 (3): 1139556; 554381; 1088488
AA16 (2): 970027; 1127194
CBM1 (7): 1136794; 1276611; 1252220; 1141766; 1273608; 924039; 1141682
CBM1+CE16 (2): 1270449; 1185452
CBM1+CE3 (1): 530565
CBM1+GH10 (3): 1208910; 1034851; 1263698
CBM1+GH3 (1): 1210980
CBM1+GH5 (7): 1183968; 1211428; 1347914; 1188962; 1258594; 1376245; 1041093
CBM1+GH6 (2): 1190864; 1274572
CBM12 (1): 918375
CBM13 (28): 939585; 425484; 1338065; 1029496; 115190; 1122055; 448743; 1076257; 1270893; 1250754; 967356; 1070642; 997092; 425836; 1253325; 1276539; 115199; 1038641; 290274; 1201008; 1131935; 1371564; 295931; 1377282; 936792; 1142238; 1250550; 867510
CBM13+AA7 (1): 1159199
CBM13+CBM13 (11): 1110310; 1073922; 1071257; 1377825; 1369080; 1014434; 1297651; 923341; 1180423; 1071783; 1262733
CBM13+PL38 (1): 1197482
CBM14 (1): 849130
CBM18+CBM18+GH18 (3): 1241602; 442211; 1201437
CBM18+GH16 (2): 1149148; 1120099
CBM21 (6): 243952; 1275622; 1237225; 1273623; 1067189; 318882
CBM21+GH13 (1): 1187284
CBM48 (2): 913276; 1059645
CBM48+GH13 (1): 1179809
CBM50 (4): 1173714; 1056741; 700666; 1122622
CBM50+CBM18+GH18 (1): 1377670
CBM50+CBM50 (14): 962421; 847351; 925877; 1010258; 900285; 956798; 886426; 899321; 868717; 919625; 926346; 912452; 841885; 927299
CBM50+CBM50+CBM18+GH18 (1): 1284895
CBM50+CBM50+CBM50 (1): 1381639
CBM50+CBM50+CBM50+CBM50+CBM50+CBM50 (1): 1185942
CBM50+CBM50+CBM50+CBM50+CBM50+CBM50+CBM50 (1): 1383637
CBM50+CBM50+CBM50+CBM50+CBM50+CBM50+CBM50+CBM50 (1): 1201444
CBM50+CBM50+CBM50+CBM50+CBM50+CBM50+CBM50+CBM50+CBM50 (1): 1256723
CBM52 (2): 1369054; 1256320
CBM52+CBM52 (3): 1257937; 1372614; 1138497
CBM67 (11): 127269; 1270422; 1108612; 1169365; 424819; 886758; 1274355; 126664; 1108616; 677204; 1256290
CBM67+CBM67 (17): 1244218; 286194; 1071988; 1070190; 1300385; 294025; 1131942; 1014757; 1384886; 1250377; 968102; 1372873; 1266682; 1242776; 1246052; 1071985; 1032384
CBM67+CBM67+GH78 (2): 711105; 1121218